Tyrosine, Tryptophan, and Phenylalanine Metabolism in Bartonella clarridgeiae 73
Subsystem of EMBL GEMs Bartonella clarridgeiae 73, a genome-scale metabolic model of Bartonella clarridgeiae 73. It holds 11 reactions and 3 genes.
The model file names no subsystems; reactions are grouped by the subsystem or pathway that their identifiers have in BiGG, VMH, KEGG or MetaCyc, so a group may be only a fragment of its pathway.

1. 3-deoxy-D-arabino-heptulosonate 7-phosphate synthetase (DDPA), EC 2.5.1.54
   D-Erythrose 4-phosphate + H2O + Phosphoenolpyruvate -> 2-Dehydro-3-deoxy-D-arabino-heptonate 7-phosphate + Phosphate  (cytosol)

2. 3-dehydroquinate synthase (DHQS), EC 4.2.3.4
   2-Dehydro-3-deoxy-D-arabino-heptonate 7-phosphate -> 3-Dehydroquinate + Phosphate  (cytosol)

3. 3-dehydroquinate dehydratase, irreversible (DHQTi), EC 4.2.1.10
   3-Dehydroquinate -> 3-Dehydroshikimate + H2O  (cytosol)
   Genes: WP_013544933.1

4. Phenylalanine transaminase (PHETA1), EC 2.6.1.9
   2-Oxoglutarate + L-Phenylalanine <-> L-Glutamate + Phenylpyruvate  (cytosol)
   Genes: WP_026501082.1

5. Tyrosine transaminase (TYRTA), EC 2.6.1.1, 2.6.1.5, 2.6.1.57
   2-Oxoglutarate + L-Tyrosine <-> 3-(4-Hydroxyphenyl)pyruvate + L-Glutamate  (cytosol)
   Genes: WP_026501082.1

6. Indolepyruvate ferredoxin oxidoreductase (phenylpyvurate) (IOR2b)
   CoA + Phenylpyruvate + Ferredoxin (oxidized form 4:2) <-> CO2 + H+ + Phenylacetyl-CoA + Ferredoxin (reduced form 4:2)  (cytosol)

7. Shikimate kinase (SHKK), EC 2.7.1.71
   ATP + Shikimate -> ADP + H+ + Shikimate 5-phosphate  (cytosol)

8. 3-phosphoshikimate 1-carboxyvinyltransferase (PSCVT), EC 2.5.1.19
   Phosphoenolpyruvate + Shikimate 5-phosphate <-> 5-O-(1-Carboxyvinyl)-3-phosphoshikimate + Phosphate  (cytosol)
   Genes: WP_013544460.1

9. Chorismate synthase (CHORS), EC 4.2.3.5
   5-O-(1-Carboxyvinyl)-3-phosphoshikimate -> Chorismate + Phosphate  (cytosol)

10. Chorismate mutase (CHORM), EC 5.4.99.5
   Chorismate -> Prephenate  (cytosol)

11. Prephenate dehydrogenase (PPND), EC 1.3.1.12
   NAD+ + Prephenate -> 3-(4-Hydroxyphenyl)pyruvate + CO2 + NADH  (cytosol)
   Genes: WP_013544460.1